A KEGG organism pathway
Organism: Amylibacter sp. IMCC11727 (Prokaryotes > Bacteria > Alphaproteobacteria > Amylibacter)
Projected from a reference pathway through KEGG orthologs, so not all of it need apply to this organism.
Only part of this genome's gene assignments is listed here.

## Genes
  petA (QBD29_16665): ubiquinol-cytochrome c reductase iron-sulfur subunit [K00411; EC 7.1.1.8]
  rocF (QBD29_15310): arginase [K01476; EC 3.5.3.1]

The pathway described above: Efferocytosis - Amylibacter sp. IMCC11727
KEGG pathway amyl04148
Class: Cellular Processes > Transport and catabolism
